# Styrene degradation - Sinimarinibacterium sp. NLF-5-8
KEGG pathway sini00643
Organism: Sinimarinibacterium sp. NLF-5-8 (Prokaryotes > Bacteria > other Gammaproteobacteria > Sinimarinibacterium)
Projected from a reference pathway through KEGG orthologs, so not all of it need apply to this organism.
Class: Metabolism > Xenobiotics biodegradation and metabolism

Reactions
* Acrylamide => Acrylic acid. Acrylic acid + Ammonia <=> Acrylamide + H2O (R05551, EC 3.5.1.4). Catalysed by amidase: GT972_00505.
* 3-Vinylcatechol => 2-Hydroxy-6-oxoocta-2,4,7-trienoate. 3-Vinylcatechol + Oxygen <=> 2-Hydroxy-6-oxoocta-2,4,7-trienoate (R05404, EC 1.13.11.2). Catalysed by catechol 2,3-dioxygenase: GT972_13710.
* 2-Hydroxy-6-oxoocta-2,4,7-trienoate => Acrylic acid + 2-Hydroxy-2,4-pentadienoate. 2-Hydroxy-6-oxoocta-2,4,7-trienoate + H2O <=> 2-Hydroxy-2,4-pentadienoate + Acrylic acid (R05362, EC 3.7.1.9). Catalysed by 2-hydroxymuconate-semialdehyde hydrolase: GT972_13725.
* Phenylacetaldehyde => Phenylacetic acid. Phenylacetaldehyde + NAD+ + H2O <=> Phenylacetic acid + NADH + H+ (R02536, EC 1.2.1.39). Catalysed by phenylacetaldehyde dehydrogenase: GT972_14860.
* 2-Phenylacetamide => Phenylacetic acid. 2-Phenylacetamide + H2O <=> Phenylacetic acid + Ammonia (R02540, EC 3.5.1.4). Catalysed by amidase: GT972_00505.

Other genes on the map
* GT972_08450: ketoacid CoA transferase [K28229; EC 4.1.-.-]
